Ubiquinone and other terpenoid-quinone biosynthesis - Mucilaginibacter cryoferens
KEGG pathway muf00130
Organism: Mucilaginibacter cryoferens (Prokaryotes > Bacteria > Bacteroidota > Mucilaginibacter)
The steps and any description are KEGG's general ones. This genome's genes are matched to them by orthology.
Only part of this genome's gene assignments is listed here.
Class: Metabolism > Metabolism of cofactors and vitamins

Ubiquinone (UQ), also called coenzyme Q, and plastoquinone (PQ) are electron carriers in oxidative phosphorylation and photosynthesis, respectively. The quinoid nucleus of ubiquinone is derived from the shikimate pathway; 4-hydroxybenzoate is directly formed from chorismate in bacteria, while it can be formed from either chorismate or tyrosine in yeast. The following biosynthesis of terpenoid moiety involves reactions of prenylation, decarboxylation, and three hydroxylations alternating with three methylations. The order of these reactions are somewhat different between bacteria and yeast. Phylloquinone (vitamin K1), menaquinone (vitamin K2), and tocopherol (vitamin E) are fat-soluble vitamins. Phylloquinone is a compound present in all photosynthetic plants serving as a cofactor for photosystem I-mediated electron transport. Menaquinone is an obligatory component of the electron-transfer pathway in bacteria.

Reactions
- Dehypoxanthine futalosine => Cyclic dehypoxanthine futalosine. Dehypoxanthine futalosine + S-Adenosyl-L-methionine <=> Cyclic dehypoxanthine futalosine + 5'-Deoxyadenosine + L-Methionine (R08588, EC 1.21.98.1). Catalysed by cyclic dehypoxanthinyl futalosine synthase: mqnC (HDF20_13140).
